Organism: Sulfuricaulis limicola. Proteins placed by automatic annotation (unreviewed entries).

Sub-pathway: thiamine phosphate from 4-amino-2-methyl-5-diphosphomethylpyrimidine and 4-methyl-5-(2-phosphoethyl)-thiazole
Step 1 of 1: thiamine phosphate synthase (EC 2.5.1.3). Genes: thiE (SCL_2767, A0A1B4XJR2)
  2-[(2R,5Z)-2-carboxy-4-methylthiazol-5(2H)-ylidene]ethyl phosphate + 4-amino-2-methyl-5-(diphosphooxymethyl)pyrimidine + 2 H(+) = thiamine phosphate + CO2 + diphosphate [RHEA:47844]
  4-methyl-5-(2-phosphooxyethyl)-thiazole + 4-amino-2-methyl-5-(diphosphooxymethyl)pyrimidine + H(+) = thiamine phosphate + diphosphate [RHEA:22328]
  2-(2-carboxy-4-methylthiazol-5-yl)ethyl phosphate + 4-amino-2-methyl-5-(diphosphooxymethyl)pyrimidine + 2 H(+) = thiamine phosphate + CO2 + diphosphate [RHEA:47848]

Sub-pathway: thiamine diphosphate from thiamine phosphate
Step 1 of 1: thiamine-phosphate kinase (EC 2.7.4.16). Genes: thiL (SCL_1142, A0A1B4XF73)
  thiamine phosphate + ATP = thiamine diphosphate + ADP [RHEA:15913]

Not placed at a step:
Member: phosphomethylpyrimidine synthase (EC 4.1.99.17). Genes: thiC (SCL_2678, A0A1B4XJH4)
  5-amino-1-(5-phospho-beta-D-ribosyl)imidazole + S-adenosyl-L-methionine = 4-amino-2-methyl-5-(phosphooxymethyl)pyrimidine + CO + 5'-deoxyadenosine + formate + L-methionine + 3 H(+) [RHEA:24840]
Member: thiazole synthase (EC 2.8.1.10). Genes: thiG (SCL_0188, A0A1B4XCL7)
  [ThiS sulfur-carrier protein]-C-terminal-Gly-aminoethanethioate + 2-iminoacetate + 1-deoxy-D-xylulose 5-phosphate = [ThiS sulfur-carrier protein]-C-terminal Gly-Gly + 2-[(2R,5Z)-2-carboxy-4-methylthiazol-5(2H)-ylidene]ethyl phosphate + 2 H2O + H(+) [RHEA:26297]
Other members. Genes: SCL_2761 (A0A1B4XJQ3)

Pathway: thiamine diphosphate biosynthesis (cofactor biosynthesis) in Sulfuricaulis limicola.
